One subsystem of EMBL GEMs Oceanospirillum multiglobuliferum ATCC 33336, a genome-scale metabolic model of Oceanospirillum multiglobuliferum ATCC 33336: 25 reactions and 18 genes.
The model file names no subsystems; reactions are grouped by the subsystem or pathway that their identifiers have in BiGG, VMH, KEGG or MetaCyc, so a group may be only a fragment of its pathway.

1. L-alanyl-gamma-L-glutamate peptidase, EC 3.4.13.18
   L-alanine-L-glutamate + H2O → L-Alanine + L-Glutamate  (cytosol)
   Genes: WP_078744896.1

2. Murein D,D-endopeptidase (murein4px4px4p) (periplasm)
   H2O + Three disacharide linked murein units (tetrapeptide crosslinked tetrapeptide (A2pm->D-ala) & tetrapeptide corsslinked tetrapeptide (A2pm->D-ala)) (middle of chain) → Three disacharide linked murein units (tetrapeptide crosslinked tetrapeptide (A2pm->D-ala), one uncrosslinked tetrapaptide) (middle of chain)  (periplasm)

3. Murein lytic transglycosylase (murein4px4p4p) (periplasm)
   Three disacharide linked murein units (tetrapeptide crosslinked tetrapeptide (A2pm->D-ala), one uncrosslinked tetrapaptide) (middle of chain) → N-Acetyl-D-glucosamine(anhydrous)N-Acetylmuramyl-tetrapeptide + Two disacharide linked murein units, tetrapeptide corsslinked tetrapeptide (A2pm->D-ala) (middle of chain)  (periplasm)
   Genes: WP_078744285.1 or WP_078744743.1 or WP_078744976.1 or WP_078746389.1 or WP_078746448.1 or WP_078746645.1

4. N-Acetyl-D-glucosamine(anhydrous)N-Acetylmuramyl-tetrapeptide amidase (periplasm)
   N-Acetyl-D-glucosamine(anhydrous)N-Acetylmuramyl-tetrapeptide + H2O → L-alanine-D-glutamate-meso-2,6-diaminoheptanedioate-D-alanine + N-Acetyl-D-glucosamine(anhydrous)N-Acetylmuramic acid  (periplasm)
   Genes: WP_078745936.1

5. GlcNAc-anhMurNAc transport in via proton symport (periplasm)
   N-Acetyl-D-glucosamine(anhydrous)N-Acetylmuramic acid [periplasm] + H+ [periplasm] → N-Acetyl-D-glucosamine(anhydrous)N-Acetylmuramic acid [cytosol] + H+ [cytosol]
   Genes: WP_078744745.1

6. N-Acetyl-D-glucosamine(anhydrous)N-Acetylmuramyl beta -1,4-N-acetylglucosaminidase
   N-Acetyl-D-glucosamine(anhydrous)N-Acetylmuramic acid + H2O → N-Acetyl-D-glucosamine + 1,6-anhydrous-N-Acetylmuramate  (cytosol)
   Genes: WP_078744424.1

7. N-acetylglucosamine kinase, EC 2.7.1.59
   N-Acetyl-D-glucosamine + ATP → N-Acetyl-D-glucosamine 6-phosphate + ADP + H+  (cytosol)

8. 1,6-anhydrous-N-Acetylmuramate kinase
   1,6-anhydrous-N-Acetylmuramate + ATP + H2O → N-acetylmuramate 6-phosphate + ADP + H+  (cytosol)
   Genes: WP_078745872.1

9. GlcNAc-anhMurNAc tetrapeptide transport in via proton symport (periplasm)
   N-Acetyl-D-glucosamine(anhydrous)N-Acetylmuramyl-tetrapeptide [periplasm] + H+ [periplasm] → N-Acetyl-D-glucosamine(anhydrous)N-Acetylmuramyl-tetrapeptide [cytosol] + H+ [cytosol]
   Genes: WP_078744745.1

10. N-Acetyl-D-glucosamine(anhydrous)N-Acetylmuramyl-tetrapeptide amidase
   N-Acetyl-D-glucosamine(anhydrous)N-Acetylmuramyl-tetrapeptide + H2O → L-alanine-D-glutamate-meso-2,6-diaminoheptanedioate-D-alanine + N-Acetyl-D-glucosamine(anhydrous)N-Acetylmuramic acid  (cytosol)
   Genes: WP_078745379.1

11. UDP-N-acetylmuramate:L-alanyl-gamma-D-glutamyl-meso-diaminopimelate-D-alanine ligase
   L-alanine-D-glutamate-meso-2,6-diaminoheptanedioate-D-alanine + ATP + UDP-N-acetylmuramate → ADP + H+ + Phosphate + UDP-N-acetylmuramoyl-L-alanyl-D-gamma-glutamyl-meso-2,6-diaminopimelate-D-alanine  (cytosol)
   Genes: WP_078744625.1

12. UDP-N-acetylmuramoyl-L-alanyl-D-gamma-glutamyl-meso-2,6-diaminopimelate-D-alanine L,D-carboxypeptidase
   H2O + UDP-N-acetylmuramoyl-L-alanyl-D-gamma-glutamyl-meso-2,6-diaminopimelate-D-alanine → D-Alanine + UDP-N-acetylmuramoyl-L-alanyl-D-gamma-glutamyl-meso-2,6-diaminopimelate  (cytosol)

13. N-Acetyl-D-glucosamine(anhydrous)N-Acetylmuramyl-tetrapeptide beta -1,4-N-acetylglucosaminidase
   N-Acetyl-D-glucosamine(anhydrous)N-Acetylmuramyl-tetrapeptide + H2O → N-Acetyl-D-glucosamine + 1,6-anhydrous-N-Acetylmuramyl-tetrapeptide  (cytosol)
   Genes: WP_078744424.1

14. Anhydrous-N-Acetylmuramyl-tetrapeptide amidase
   1,6-anhydrous-N-Acetylmuramyl-tetrapeptide + H2O → L-alanine-D-glutamate-meso-2,6-diaminoheptanedioate-D-alanine + 1,6-anhydrous-N-Acetylmuramate  (cytosol)
   Genes: WP_078745379.1

15. Murein D,D-endopeptidase (murein4px4p) (periplasm)
   H2O + Two disacharide linked murein units, tetrapeptide corsslinked tetrapeptide (A2pm->D-ala) (middle of chain) → Two linked disacharide tetrapeptide murein units (uncrosslinked, middle of chain)  (periplasm)

16. Murein lytic transglycosylase (murein4p4p) (periplasm)
   Two linked disacharide tetrapeptide murein units (uncrosslinked, middle of chain) → 2 N-Acetyl-D-glucosamine(anhydrous)N-Acetylmuramyl-tetrapeptide  (periplasm)
   Genes: WP_078744285.1 or WP_078744743.1 or WP_078744976.1 or WP_078746389.1 or WP_078746448.1 or WP_078746645.1

17. Murein L,D-endopeptidase (murein5px3p) (periplasm)
   H2O + Two disacharide linked murein units, pentapeptide corsslinked tripeptide (A2pm->A2pm) (middle of chain) → Two linked disacharide pentapeptide and tripeptide murein units (uncrosslinked, middle of chain)  (periplasm)
   Genes: WP_078743787.1 or WP_078745286.1 or WP_078745718.1 or WP_078746199.1 or WP_078746428.1

18. Murein lytic transglycosylase (murein4p3p) (periplasm)
   Two linked disacharide tetrapeptide and tripeptide murein units (uncrosslinked, middle of chain) → N-Acetyl-D-glucosamine(anhydrous)N-Acetylmuramyl-tripeptide + N-Acetyl-D-glucosamine(anhydrous)N-Acetylmuramyl-tetrapeptide  (periplasm)
   Genes: WP_078744285.1 or WP_078744743.1 or WP_078744976.1 or WP_078746389.1 or WP_078746448.1 or WP_078746645.1

19. N-Acetyl-D-glucosamine(anhydrous)N-Acetylmuramyl-tripeptide amidase (periplasm)
   N-Acetyl-D-glucosamine(anhydrous)N-Acetylmuramyl-tripeptide + H2O → L-alanine-D-glutamate-meso-2,6-diaminoheptanedioate + N-Acetyl-D-glucosamine(anhydrous)N-Acetylmuramic acid  (periplasm)
   Genes: WP_078745936.1

20. GlcNAc-anhMurNAc tripeptide transport in via proton symport (periplasm)
   N-Acetyl-D-glucosamine(anhydrous)N-Acetylmuramyl-tripeptide [periplasm] + H+ [periplasm] → N-Acetyl-D-glucosamine(anhydrous)N-Acetylmuramyl-tripeptide [cytosol] + H+ [cytosol]
   Genes: WP_078744745.1

21. N-Acetyl-D-glucosamine(anhydrous)N-Acetylmuramyl-tripeptide amidase
   N-Acetyl-D-glucosamine(anhydrous)N-Acetylmuramyl-tripeptide + H2O → L-alanine-D-glutamate-meso-2,6-diaminoheptanedioate + N-Acetyl-D-glucosamine(anhydrous)N-Acetylmuramic acid  (cytosol)
   Genes: WP_078745379.1

22. UDP-N-acetylmuramate:L-alanyl-gamma-D-glutamyl-meso-diaminopimelate ligase
   L-alanine-D-glutamate-meso-2,6-diaminoheptanedioate + ATP + UDP-N-acetylmuramate → ADP + H+ + Phosphate + UDP-N-acetylmuramoyl-L-alanyl-D-gamma-glutamyl-meso-2,6-diaminopimelate  (cytosol)
   Genes: WP_078744625.1

23. N-Acetyl-D-glucosamine(anhydrous)N-Acetylmuramyl-tripeptide beta -1,4-N-acetylglucosaminidase
   N-Acetyl-D-glucosamine(anhydrous)N-Acetylmuramyl-tripeptide + H2O → N-Acetyl-D-glucosamine + 1,6-anhydrous-N-Acetylmuramyl-tripeptide  (cytosol)
   Genes: WP_078744424.1

24. Anhydrous-N-Acetylmuramyl-tripeptide amidase
   1,6-anhydrous-N-Acetylmuramyl-tripeptide + H2O → L-alanine-D-glutamate-meso-2,6-diaminoheptanedioate + 1,6-anhydrous-N-Acetylmuramate  (cytosol)
   Genes: WP_078745379.1

25. Murein lytic transglycosylase (murein3p3p) (periplasm)
   Two linked disacharide tripeptide murein units (uncrosslinked, middle of chain) → 2 N-Acetyl-D-glucosamine(anhydrous)N-Acetylmuramyl-tripeptide  (periplasm)
   Genes: WP_078744285.1 or WP_078744743.1 or WP_078744976.1 or WP_078746389.1 or WP_078746448.1 or WP_078746645.1

Subsystem: Murein Recycling